# 474412 targets

Organism: Arabidopsis lyrata
Source: PlantRegMap
Method: promoter motif matches that lie in conserved elements or pass the FunTFBS conservation filter

Targets with a functional binding site (FunTFBS) (14):
311954, 315892, 345760, 354934, 475434, 486114, 493880, 494654, 890389, 926066, 942806, 943305, 944156, 945359

Targets with a motif in a conserved element (84):
912469, 486314, 493755, 942693, 904293, 935409, 919014, 482968, 483622, 901307, 350906, 937590, 937589, 496863, 946981, 479181, 890287, 313123, 887883, 488011, 489289, 478008, 951554, 939900, 317904,
335478, 476049, 479786, 471608, 911567, 321816, 919779, 493171, 326812, 486924, 472554, 902317, 482317, 474982, 914615, 944303, 943181, 940654, 936437, 486835, 352273, 491173, 942690, 930451, 478830,
948939, 925537, 494794, 491924, 914000, 912598, 489740, 483244, 481897, 478844, 318465, 332725, 333551, 942127, 325325, 944415, 486880, 314359, 472972, 481213, 333988, 488124, 914004, 472566, 482983,
489354, 891161, 490619, 489476, 313705, 319356, 355042, 346167, 347894
